Peptidoglycan recycling in Salinisphaera hydrothermalis C41B8

Class: Cell wall biogenesis. Proteins placed by automatic annotation (unreviewed entries).

Member: anhydro-N-acetylmuramic acid kinase (EC 2.7.1.170). Genes: anmK (C41B8_14360, A0A084III3)
  1,6-anhydro-N-acetyl-beta-muramate + ATP + H2O = N-acetyl-D-muramate 6-phosphate + ADP + H(+) [RHEA:24952]
Member: UDP-N-acetylmuramate L-alanyl-gamma-D-glutamyl-meso-2,6-diaminoheptanedioate ligase (EC 6.3.2.45). Genes: mpl (C41B8_04911, A0A084IPB0)
  UDP-N-acetyl-alpha-D-muramate + L-alanyl-gamma-D-glutamyl-meso-2,6-diaminopimelate + ATP = UDP-N-acetyl-alpha-D-muramoyl-L-alanyl-gamma-D-glutamyl-meso-2,6-diaminopimelate + ADP + phosphate + H(+) [RHEA:29563]
